Pathway: Efferocytosis - Roseicyclus marinus
KEGG pathway rmai04148
Organism: Roseicyclus marinus (Prokaryotes > Bacteria > Alphaproteobacteria > Roseicyclus)
Derived from the reference map by orthology, which does not show that the pathway is active here.
Class: Cellular Processes > Transport and catabolism

Genes
  MACH21_04770: ornithine decarboxylase [K01581; EC 4.1.1.17]
  MACH21_25440: ornithine decarboxylase [K01581; EC 4.1.1.17]
  fbcF (MACH21_01510): ubiquinol-cytochrome c reductase iron-sulfur subunit [K00411; EC 7.1.1.8]
